EMBL GEMs Thermobaculum terrenum ATCC BAA 798: Mannan Metabolism
Organism: Thermobaculum terrenum ATCC BAA 798
6 reactions and 2 genes.
The model file names no subsystems; reactions are grouped by the subsystem or pathway that their identifiers have in BiGG, VMH, KEGG or MetaCyc, so a group may be only a fragment of its pathway.

reaction | equation | compartment | EC | gene rule | PMID
GALMAN600a_e: Hydrolysis of galactomannan (extracellular) | 149 H2O + Galactomannan (n=600 repeat units mannose, alpha-1,4 man) -> 150 Galactomannan(n=4 repeat units mannose, alpha-1,4 man) | extracellular space | - | WP_012876617.1 | -
GALMAN600b_e: Hydrolysis of galactomannan (extracellular) | 99 H2O + Galactomannan (n=600 repeat units mannose, alpha-1,4 man) -> 100 Galactomannan(n=6 repeat units mannose, alpha-1,4 man) | extracellular space | - | WP_012876617.1 | -
GALMAN600c_e: Hydrolysis of galactomannan (extracellular) | 124 H2O + Galactomannan (n=600 repeat units mannose, alpha-1,4 man) -> 75 Galactomannan(n=4 repeat units mannose, alpha-1,4 man) + 50 Galactomannan(n=6 repeat units mannose, alpha-1,4 man) | extracellular space | - | WP_012876617.1 | -
MANA3: Mannase | H2O + Mannotetraose -> D-Mannose + Mannotriose (beta-1,4) | cytosol | - | WP_012876508.1 | -
MANA2: Mannase | H2O + Mannotriose (beta-1,4) -> D-Mannose + Mannobiose (beta-1,4) | cytosol | - | WP_012876508.1 | -
MANA1: Mannase | H2O + Mannobiose (beta-1,4) -> 2 D-Mannose | cytosol | - | WP_012876508.1 | -

Genes: WP_012876617.1, WP_012876508.1